Organism: Muntiacus muntjak. Proteins placed by automatic annotation (unreviewed entries).

Member: alpha-1,3-mannosyl-glycoprotein 2-beta-N-acetylglucosaminyltransferase (EC 2.4.1.101). Genes: FD754_001313 (A0A5N3W7E2)
  N(4)-(alpha-D-Man-(1->3)-[alpha-D-Man-(1->3)-[alpha-D-Man-(1->6)]-alpha-D-Man-(1->6)]-beta-D-Man-(1->4)-beta-D-GlcNAc-(1->4)-beta-D-GlcNAc)-L-asparaginyl-[protein] (N-glucan mannose isomer 5A1,2) + UDP-N-acetyl-alpha-D-glucosamine = N(4)-{beta-D-GlcNAc-(1->2)-alpha-D-Man-(1->3)-[alpha-D-Man-(1->3)-[alpha-D-Man-(1->6)]-alpha-D-Man-(1->6)]-beta-D-Man-(1->4)-beta-D-GlcNAc-(1->4)-beta-D-GlcNAc}-L-asparaginyl-[protein] + UDP + H(+) [RHEA:11456]
Member: alpha-1,6-mannosyl-glycoprotein 2-beta-N-acetylglucosaminyltransferase (EC 2.4.1.143). Genes: FD754_018485 (A0A5N3UXP6)
  an N(4)-{beta-D-GlcNAc-(1->2)-alpha-D-Man-(1->3)-[alpha-D-Man-(1->6)]-beta-D-Man-(1->4)-beta-D-GlcNAc-(1->4)-beta-D-GlcNAc}-L-asparaginyl-[protein] + UDP-N-acetyl-alpha-D-glucosamine = N(4)-{beta-D-GlcNAc-(1->2)-alpha-D-Man-(1->3)-[beta-D-GlcNAc-(1->2)-alpha-D-Man-(1->6)]-beta-D-Man-(1->4)-beta-D-GlcNAc-(1->4)-beta-D-GlcNAc}-L-asparaginyl-[protein] + UDP + H(+) [RHEA:12941]
Member: UDP-N-acetylglucosamine--dolichyl-phosphate N-acetylglucosaminephosphotransferase (EC 2.7.8.15). Genes: FD754_014631 (A0A5N3VKX6)
  a di-trans,poly-cis-dolichyl phosphate + UDP-N-acetyl-alpha-D-glucosamine = an N-acetyl-alpha-D-glucosaminyl-diphospho-di-trans,poly-cis-dolichol + UMP [RHEA:13289]
Member: dolichyldiphosphatase (EC 3.6.1.43). Genes: FD754_003695 (A0A5N3WCT8)
  a di-trans,poly-cis-dolichyl diphosphate + H2O = a di-trans,poly-cis-dolichyl phosphate + phosphate + H(+) [RHEA:14385]
Member: xylosylprotein 4-beta-galactosyltransferase (EC 2.4.1.133). Genes: FD754_000262 (A0A5N3W6V0)
  3-O-(beta-D-xylosyl)-L-seryl-[protein] + UDP-alpha-D-galactose = 3-O-(beta-D-galactosyl-(1->4)-beta-D-xylosyl)-L-seryl-[protein] + UDP + H(+) [RHEA:15297]
Member: N-acetylgalactosaminide beta-1,3-galactosyltransferase (EC 2.4.1.122). Genes: FD754_020651 (A0A5N3V3M4)
  an N-acetyl-alpha-D-galactosaminyl derivative + UDP-alpha-D-galactose = a beta-D-galactosyl-(1->3)-N-acetyl-alpha-D-galactosaminyl derivative + UDP + H(+) [RHEA:15621]
  a 3-O-[N-acetyl-alpha-D-galactosaminyl]-L-threonyl-[protein] + UDP-alpha-D-galactose = a 3-O-[beta-D-galactosyl-(1->3)-N-acetyl-alpha-D-galactosaminyl]-L-threonyl-[protein] + UDP + H(+) [RHEA:56196]
  a 3-O-[N-acetyl-alpha-D-galactosaminyl]-L-seryl-[protein] + UDP-alpha-D-galactose = a 3-O-[beta-D-galactosyl-(1->3)-N-acetyl-alpha-D-galactosaminyl]-L-seryl-[protein] + UDP + H(+) [RHEA:56200]
Member: alpha-1,6-mannosyl-glycoprotein 6-beta-N-acetylglucosaminyltransferase (EC 2.4.1.155). Genes: FD754_003122 (A0A5N3WF99), FD754_009953 (A0A5N3WY28)
  N(4)-{beta-D-GlcNAc-(1->2)-[beta-D-GlcNAc-(1->4)]-alpha-D-Man-(1->3)-[beta-D-GlcNAc-(1->2)-alpha-D-Man-(1->6)]-beta-D-Man-(1->4)-beta-D-GlcNAc-(1->4)-beta-D-GlcNAc}-L-asparaginyl-[protein] + UDP-N-acetyl-alpha-D-glucosamine = N(4)-{beta-D-GlcNAc-(1->2)-[beta-D-GlcNAc-(1->4)]-alpha-D-Man-(1->3)-[beta-D-GlcNAc-(1->2)-[beta-D-GlcNAc-(1->6)]-alpha-D-Man-(1->6)]-beta-D-Man-(1->4)-beta-D-GlcNAc-(1->4)-beta-D-GlcNAc}-L-asparaginyl-[protein] + UDP + H(+) [RHEA:16921]
Member: dolichyl-phosphate-mannose--protein mannosyltransferase (EC 2.4.1.109). Genes: FD754_021032 (A0A5N3V4M4)
  a di-trans,poly-cis-dolichyl beta-D-mannosyl phosphate + L-seryl-[protein] = 3-O-(alpha-D-mannosyl)-L-seryl-[protein] + a di-trans,poly-cis-dolichyl phosphate + H(+) [RHEA:17377]
  a di-trans,poly-cis-dolichyl beta-D-mannosyl phosphate + L-threonyl-[protein] = 3-O-(alpha-D-mannosyl)-L-threonyl-[protein] + a di-trans,poly-cis-dolichyl phosphate + H(+) [RHEA:53396]
Member: N-acetyllactosamine synthase (EC 2.4.1.90); beta-N-acetylglucosaminylglycopeptide beta-1,4-galactosyltransferase (EC 2.4.1.38). Genes: FD754_013253 (A0A5N3VJX6), FD754_002309 (A0A5N3W9M9)
  N-acetyl-D-glucosamine + UDP-alpha-D-galactose = beta-D-galactosyl-(1->4)-N-acetyl-D-glucosamine + UDP + H(+) [RHEA:17745]
  an N-acetyl-beta-D-glucosaminyl derivative + UDP-alpha-D-galactose = a beta-D-galactosyl-(1->4)-N-acetyl-beta-D-glucosaminyl derivative + UDP + H(+) [RHEA:22932]
  a neolactoside IV(3)-beta-GlcNAc-nLc4Cer + UDP-alpha-D-galactose = a neolactoside nLc6Cer + UDP + H(+) [RHEA:62548]
  a beta-D-glucosylceramide + UDP-alpha-D-galactose = a beta-D-galactosyl-(1->4)-beta-D-glucosyl-(1<->1)-ceramide + UDP + H(+) [RHEA:62552]
Member: N-acetyllactosamine synthase (EC 2.4.1.90); beta-N-acetylglucosaminylglycopeptide beta-1,4-galactosyltransferase (EC 2.4.1.38). Genes: FD754_002323 (A0A5N3WAG3)
  N-acetyl-D-glucosamine + UDP-alpha-D-galactose = beta-D-galactosyl-(1->4)-N-acetyl-D-glucosamine + UDP + H(+) [RHEA:17745]
  an N-acetyl-beta-D-glucosaminyl derivative + UDP-alpha-D-galactose = a beta-D-galactosyl-(1->4)-N-acetyl-beta-D-glucosaminyl derivative + UDP + H(+) [RHEA:22932]
  a beta-D-glucosylceramide + UDP-alpha-D-galactose = a beta-D-galactosyl-(1->4)-beta-D-glucosyl-(1<->1)-ceramide + UDP + H(+) [RHEA:62552]
  a neolactoside IV(3)-beta-GlcNAc-nLc4Cer + UDP-alpha-D-galactose = a neolactoside nLc6Cer + UDP + H(+) [RHEA:62548]
Member: N-acetyllactosamine synthase (EC 2.4.1.90); neolactotriaosylceramide beta-1,4-galactosyltransferase (EC 2.4.1.275); beta-N-acetylglucosaminylglycopeptide beta-1,4-galactosyltransferase (EC 2.4.1.38). Genes: FD754_000644 (A0A5N3W620)
  N-acetyl-D-glucosamine + UDP-alpha-D-galactose = beta-D-galactosyl-(1->4)-N-acetyl-D-glucosamine + UDP + H(+) [RHEA:17745]
  a beta-D-GlcNAc-(1->3)-beta-D-Gal-(1->4)-beta-D-Glc-(1<->1)-Cer(d18:1(4E)) + UDP-alpha-D-galactose = a neolactoside nLc4Cer(d18:1(4E)) + UDP + H(+) [RHEA:31499]
  an N-acetyl-beta-D-glucosaminyl derivative + UDP-alpha-D-galactose = a beta-D-galactosyl-(1->4)-N-acetyl-beta-D-glucosaminyl derivative + UDP + H(+) [RHEA:22932]
  a beta-D-glucosylceramide + UDP-alpha-D-galactose = a beta-D-galactosyl-(1->4)-beta-D-glucosyl-(1<->1)-ceramide + UDP + H(+) [RHEA:62552]
  a neolactoside IV(3)-beta-GlcNAc-nLc4Cer + UDP-alpha-D-galactose = a neolactoside nLc6Cer + UDP + H(+) [RHEA:62548]
Member: N-acetylglucosaminyl-proteoglycan 4-beta-glucuronosyltransferase (EC 2.4.1.225). Genes: FD754_009919 (A0A5N3WWI9)
  3-O-{alpha-D-GlcNAc-[(1->4)-beta-D-GlcA-(1->4)-alpha-D-GlcNAc](n)-(1->4)-beta-D-GlcA-(1->3)-beta-D-Gal-(1->3)-beta-D-Gal-(1->4)-beta-D-Xyl}-L-seryl-[protein] + UDP-alpha-D-glucuronate = 3-O-{[(1->4)-beta-D-GlcA-(1->4)-alpha-D-GlcNAc](n+1)-(1->4)-beta-D-GlcA-(1->3)-beta-D-Gal-(1->3)-beta-D-Gal-(1->4)-beta-D-Xyl}-L-seryl-[protein] + UDP + H(+) [RHEA:20908]
Member: dolichyl-phosphate beta-D-mannosyltransferase (EC 2.4.1.83). Genes: FD754_012436 (A0A5N3VE86), FD754_016715 (A0A5N3VS71)
  a di-trans,poly-cis-dolichyl phosphate + GDP-alpha-D-mannose = a di-trans,poly-cis-dolichyl beta-D-mannosyl phosphate + GDP [RHEA:21184]
Member: dolichyl-diphosphooligosaccharide--protein glycotransferase (EC 2.4.99.18). Genes: FD754_001118 (A0A5N3W5T2), FD754_006593 (A0A5N3WNE6)
  a di-trans,poly-cis-dolichyl diphosphooligosaccharide + L-asparaginyl-[protein] = N(4)-(oligosaccharide-(1->4)-N-acetyl-beta-D-glucosaminyl-(1->4)-N-acetyl-beta-D-glucosaminyl)-L-asparaginyl-[protein] + a di-trans,poly-cis-dolichyl diphosphate + H(+) [RHEA:22980]
Member: galactosylgalactosylxylosylprotein 3-beta-glucuronosyltransferase (EC 2.4.1.135). Genes: FD754_014556 (A0A5N3VK72), FD754_015974 (A0A5N3VPB1), FD754_004687 (A0A5N3WFI3)
  3-O-(beta-D-galactosyl-(1->3)-beta-D-galactosyl-(1->4)-beta-D-xylosyl)-L-seryl-[protein] + UDP-alpha-D-glucuronate = 3-O-(beta-D-GlcA-(1->3)-beta-D-Gal-(1->3)-beta-D-Gal-(1->4)-beta-D-Xyl)-L-seryl-[protein] + UDP + H(+) [RHEA:24168]
Member: GDP-Man:Man2GlcNAc2-PP-dolichol alpha-1,6-mannosyltransferase (EC 2.4.1.257); GDP-Man:Man1GlcNAc2-PP-dolichol alpha-1,3-mannosyltransferase (EC 2.4.1.132). Genes: FD754_005562 (A0A5N3WMD2)
  an alpha-D-Man-(1->3)-beta-D-Man-(1->4)-beta-D-GlcNAc-(1->4)-alpha-D-GlcNAc-diphospho-di-trans,poly-cis-dolichol + GDP-alpha-D-mannose = an alpha-D-Man-(1->3)-[alpha-D-Man-(1->6)]-beta-D-Man-(1->4)-beta-D-GlcNAc-(1->4)-alpha-D-GlcNAc-diphospho-di-trans,poly-cis-dolichol + GDP + H(+) [RHEA:29519]
  a beta-D-Man-(1->4)-beta-D-GlcNAc-(1->4)-alpha-D-GlcNAc-diphospho-di-trans,poly-cis-dolichol + GDP-alpha-D-mannose = an alpha-D-Man-(1->3)-beta-D-Man-(1->4)-beta-D-GlcNAc-(1->4)-alpha-D-GlcNAc-diphospho-di-trans,poly-cis-dolichol + GDP + H(+) [RHEA:29515]
  a beta-D-Man-(1->4)-beta-D-GlcNAc-(1->4)-alpha-D-GlcNAc-diphospho-di-trans,poly-cis-dolichol + GDP-alpha-D-mannose = an alpha-D-Man-(1->6)-beta-D-Man-(1->4)-beta-D-GlcNAc-(1->4)-alpha-D-GlcNAc-diphospho-di-trans,poly-cis-dolichol + GDP + H(+) [RHEA:79023]
  an alpha-D-Man-(1->6)-beta-D-Man-(1->4)-beta-D-GlcNAc-(1->4)-alpha-D-GlcNAc-diphospho-di-trans,poly-cis-dolichol + GDP-alpha-D-mannose = an alpha-D-Man-(1->3)-[alpha-D-Man-(1->6)]-beta-D-Man-(1->4)-beta-D-GlcNAc-(1->4)-alpha-D-GlcNAc-diphospho-di-trans,poly-cis-dolichol + GDP + H(+) [RHEA:79027]
Member: GDP-Man:Man3GlcNAc2-PP-dolichol alpha-1,2-mannosyltransferase (EC 2.4.1.131). Genes: FD754_022472 (A0A5N3V8P9)
  an alpha-D-Man-(1->3)-[alpha-D-Man-(1->6)]-beta-D-Man-(1->4)-beta-D-GlcNAc-(1->4)-alpha-D-GlcNAc-diphospho-di-trans,poly-cis-dolichol + 2 GDP-alpha-D-mannose = an alpha-D-Man-(1->2)-alpha-D-Man-(1->2)-alpha-D-Man-(1->3)-[alpha-D-Man-(1->6)]-beta-D-Man-(1->4)-beta-D-GlcNAc-(1->4)-alpha-D-GlcNAc-diphospho-di-trans,poly-cis-dolichol + 2 GDP + 2 H(+) [RHEA:29523]
Member: dolichyl-P-Man:Man5GlcNAc2-PP-dolichol alpha-1,3-mannosyltransferase (EC 2.4.1.258). Genes: FD754_009514 (A0A5N3WWY1)
  an alpha-D-Man-(1->2)-alpha-D-Man-(1->2)-alpha-D-Man-(1->3)-[alpha-D-Man-(1->6)]-beta-D-Man-(1->4)-beta-D-GlcNAc-(1->4)-alpha-D-GlcNAc-diphospho-di-trans,poly-cis-dolichol + a di-trans,poly-cis-dolichyl beta-D-mannosyl phosphate = an alpha-D-Man-(1->2)-alpha-D-Man-(1->2)-alpha-D-Man-(1->3)-[alpha-D-Man-(1->3)-alpha-D-Man-(1->6)]-beta-D-Man-(1->4)-beta-D-GlcNAc-(1->4)-alpha-D-GlcNAc-diphospho-di-trans,poly-cis-dolichol + a di-trans,poly-cis-dolichyl phosphate + H(+) [RHEA:29527]
Member: dolichyl-P-Man:Man7GlcNAc2-PP-dolichol alpha-1,6-mannosyltransferase (EC 2.4.1.260). Genes: FD754_013785 (A0A5N3VIJ2)
  an alpha-D-Man-(1->2)-alpha-D-Man-(1->2)-alpha-D-Man-(1->3)-[alpha-D-Man-(1->2)-alpha-D-Man-(1->3)-alpha-D-Man-(1->6)]-beta-D-Man-(1->4)-beta-D-GlcNAc-(1->4)-alpha-D-GlcNAc-diphospho-di-trans,poly-cis-dolichol + a di-trans,poly-cis-dolichyl beta-D-mannosyl phosphate = an alpha-D-Man-(1->2)-alpha-D-Man-(1->2)-alpha-D-Man-(1->3)-[alpha-D-Man-(1->2)-alpha-D-Man-(1->3)-[alpha-D-Man-(1->6)]-alpha-D-Man-(1->6)]-beta-D-Man-(1->4)-beta-D-GlcNAc-(1->4)-alpha-D-GlcNAc-diphospho-di-trans,poly-cis-dolichol + a di-trans,poly-cis-dolichyl phosphate + H(+) [RHEA:29535]
Member: dolichyl-P-Glc:Man9GlcNAc2-PP-dolichol alpha-1,3-glucosyltransferase (EC 2.4.1.267). Genes: FD754_000700 (A0A5N3W4W9)
  an alpha-D-Man-(1->2)-alpha-D-Man-(1->2)-alpha-D-Man-(1->3)-[alpha-D-Man-(1->2)-alpha-D-Man-(1->3)-[alpha-D-Man-(1->2)-alpha-D-Man-(1->6)]-alpha-D-Man-(1->6)]-beta-D-Man-(1->4)-beta-D-GlcNAc-(1->4)-alpha-D-GlcNAc-diphospho-di-trans,poly-cis-dolichol + a di-trans,poly-cis-dolichyl beta-D-glucosyl phosphate = an alpha-D-Glc-(1->3)-alpha-D-Man-(1->2)-alpha-D-Man-(1->2)-alpha-D-Man-(1->3)-[alpha-D-Man-(1->2)-alpha-D-Man-(1->3)-[alpha-D-Man-(1->2)-alpha-D-Man-(1->6)]-alpha-D-Man-(1->6)]-beta-D-Man-(1->4)-beta-D-GlcNAc-(1->4)-alpha-D-GlcNAc-diphospho-di-trans,poly-cis-dolichol + a di-trans,poly-cis-dolichyl phosphate + H(+) [RHEA:30635]
Member: glucosylceramide beta-1,4-galactosyltransferase (EC 2.4.1.274). Genes: FD754_012438 (A0A5N3VEC4), FD754_005872 (A0A5N3WN75)
  a beta-D-glucosyl-(1<->1')-N-acylsphing-4-enine + UDP-alpha-D-galactose = a beta-D-Gal-(1->4)-beta-D-Glc-(1<->1)-Cer(d18:1(4E)) + UDP + H(+) [RHEA:31495]
Member: protein O-mannose beta-1,4-N-acetylglucosaminyltransferase (EC 2.4.1.312). Genes: FD754_007644 (A0A5N3WRN3)
  3-O-(alpha-D-mannosyl)-L-threonyl-[protein] + UDP-N-acetyl-alpha-D-glucosamine = 3-O-(N-acetyl-beta-D-glucosaminyl-(1->4)-alpha-D-mannosyl)-L-threonyl-[protein] + UDP + H(+) [RHEA:37663]
Member. Genes: FD754_006676 (A0A5N3WL77)
  3-O-[beta-D-Xyl-(1->4)-Rib-ol-P-Rib-ol-P-3-beta-D-GalNAc-(1->3)-beta-D-GlcNAc-(1->4)-(O-6-P-alpha-D-Man)]-Thr-[protein] + UDP-alpha-D-glucuronate = 3-O-[beta-D-GlcA-(1->3)-beta-D-Xyl-(1->4)-Rib-ol-P-Rib-ol-P-3-beta-D-GalNAc-(1->3)-beta-D-GlcNAc-(1->4)-(O-6-P-alpha-D-Man)]-Thr-[protein] + UDP + H(+) [RHEA:46860]
Member. Genes: FD754_016088 (A0A5N3VPR0)
  a ganglioside GM1 + GDP-beta-L-fucose = a ganglioside Fuc-GM1 + GDP + H(+) [RHEA:48292]
Member: type 1 galactoside alpha-(1,2)-fucosyltransferase (EC 2.4.1.69); type 2 galactoside alpha-(1,2)-fucosyltransferase (EC 2.4.1.344). Genes: FD754_012586 (A0A5N3VEN8)
  a ganglioside GM1 + GDP-beta-L-fucose = a ganglioside Fuc-GM1 + GDP + H(+) [RHEA:48292]
  a beta-D-Gal-(1->3)-beta-D-GlcNAc-(1->3)-beta-D-Gal-(1->4)-beta-D-Glc-(1<->1')-Cer(d18:1(4E)) + GDP-beta-L-fucose = alpha-L-fucosyl-(1->2)- beta-D-galactosyl-(1->3)-N-acetyl-beta-D-glucosaminyl-(1->3)-beta-D-galactosyl-(1->4)-beta-D-glucosyl-(1<->1')-N-acylsphing-4-enine + GDP + H(+) [RHEA:32175]
  a neolactoside nLc4Cer(d18:1(4E)) + GDP-beta-L-fucose = a neolactoside IV(2)-alpha-Fuc-nLc4Cer(d18:1(4E)) + GDP + H(+) [RHEA:48304]
  beta-D-galactosyl-(1->3)-N-acetyl-D-galactosamine + GDP-beta-L-fucose = alpha-L-fucosyl-(1->2)-beta-D-galactosyl-(1->3)-N-acetyl-D-galactosamine + GDP + H(+) [RHEA:62964]
  a ganglioside GA1 + GDP-beta-L-fucose = a ganglioside Fuc-GA1 + GDP + H(+) [RHEA:48320]
  a beta-D-galactosyl-(1->4)-N-acetyl-beta-D-glucosaminyl derivative + GDP-beta-L-fucose = an alpha-L-Fuc-(1->2)-beta-D-Gal-(1->4)-beta-D-GlcNAc derivative + GDP + H(+) [RHEA:50668]
Member: type 1 galactoside alpha-(1,2)-fucosyltransferase (EC 2.4.1.69); type 2 galactoside alpha-(1,2)-fucosyltransferase (EC 2.4.1.344). Genes: FD754_016087 (A0A5N3VPG1)
  a ganglioside GM1 + GDP-beta-L-fucose = a ganglioside Fuc-GM1 + GDP + H(+) [RHEA:48292]
  a beta-D-Gal-(1->3)-beta-D-GlcNAc-(1->3)-beta-D-Gal-(1->4)-beta-D-Glc-(1<->1')-Cer(d18:1(4E)) + GDP-beta-L-fucose = alpha-L-fucosyl-(1->2)- beta-D-galactosyl-(1->3)-N-acetyl-beta-D-glucosaminyl-(1->3)-beta-D-galactosyl-(1->4)-beta-D-glucosyl-(1<->1')-N-acylsphing-4-enine + GDP + H(+) [RHEA:32175]
  a neolactoside nLc4Cer(d18:1(4E)) + GDP-beta-L-fucose = a neolactoside IV(2)-alpha-Fuc-nLc4Cer(d18:1(4E)) + GDP + H(+) [RHEA:48304]
  beta-D-galactosyl-(1->3)-N-acetyl-D-galactosamine + GDP-beta-L-fucose = alpha-L-fucosyl-(1->2)-beta-D-galactosyl-(1->3)-N-acetyl-D-galactosamine + GDP + H(+) [RHEA:62964]
  a beta-D-galactosyl-(1->4)-N-acetyl-beta-D-glucosaminyl derivative + GDP-beta-L-fucose = an alpha-L-Fuc-(1->2)-beta-D-Gal-(1->4)-beta-D-GlcNAc derivative + GDP + H(+) [RHEA:50668]
  a ganglioside GA1 + GDP-beta-L-fucose = a ganglioside Fuc-GA1 + GDP + H(+) [RHEA:48320]
  a neolactoside nLc4Cer + GDP-beta-L-fucose = a neolactoside IV(2)-alpha-Fuc-nLc4Cer + GDP + H(+) [RHEA:48800]
  a beta-D-galactosyl-(1->3)-N-acetyl-beta-D-glucosaminyl derivative + GDP-beta-L-fucose = an alpha-L-Fuc-(1->2)-beta-D-Gal-(1->3)-beta-D-GlcNAc derivative + GDP + H(+) [RHEA:50664]
  a lactoside III(4)-a-Fuc-Lc4Cer + GDP-beta-L-fucose = a lactoside IV(2),III(4)-a-[Fuc]2-Lc4Cer + GDP + H(+) [RHEA:62616]
  a ganglioside GM1 (d18:1(4E)) + GDP-beta-L-fucose = a ganglioside Fuc-GM1 (d18:1(4E)) + GDP + H(+) [RHEA:42040]
  Lc4Cer + GDP-beta-L-fucose = alpha-L-fucosyl-(1->2)-beta-D-galactosyl-(1->3)-N-acetyl-beta-D-glucosaminyl-(1->3)-beta-D-galactosyl-(1->4)-beta-D-glucosyl-(1<->1')-ceramide + GDP + H(+) [RHEA:48792]
  a ganglioside GD1b + GDP-beta-L-fucose = a ganglioside Fuc-GD1b + GDP + H(+) [RHEA:48324]
  a globoside GalGb4Cer (d18:1(4E)) + GDP-beta-L-fucose = a globoside Globo-H (d18:1(4E)) + GDP + H(+) [RHEA:42044]
Member: polypeptide N-acetylgalactosaminyltransferase (EC 2.4.1.41). Genes: FD754_020994 (A0A5N3V535), FD754_022794 (A0A5N3VAA8), FD754_004617 (A0A5N3WFC2), FD754_005224 (A0A5N3WJT0), FD754_006109 (A0A5N3WKE7), FD754_006430 (A0A5N3WLE3), FD754_008958 (A0A5N3WSK2), FD754_008817 (A0A5N3WSN4), FD754_008982 (A0A5N3WX96)
  L-threonyl-[protein] + UDP-N-acetyl-alpha-D-galactosamine = a 3-O-[N-acetyl-alpha-D-galactosaminyl]-L-threonyl-[protein] + UDP + H(+) [RHEA:52424]
  L-seryl-[protein] + UDP-N-acetyl-alpha-D-galactosamine = a 3-O-[N-acetyl-alpha-D-galactosaminyl]-L-seryl-[protein] + UDP + H(+) [RHEA:23956]
Member: ditrans,polycis-polyprenyl diphosphate synthase [(2E,6E)-farnesyl diphosphate specific] (EC 2.5.1.87). Genes: FD754_015148 (A0A5N3VM21), FD754_008354 (A0A5N3WTP7)
  n isopentenyl diphosphate + (2E,6E)-farnesyl diphosphate = a di-trans,poly-cis-polyprenyl diphosphate + n diphosphate [RHEA:53008]
Member: dolichyl-phosphate-mannose--protein mannosyltransferase (EC 2.4.1.109). Genes: FD754_006133 (A0A5N3WM32)
  a di-trans,poly-cis-dolichyl beta-D-mannosyl phosphate + L-threonyl-[protein] = 3-O-(alpha-D-mannosyl)-L-threonyl-[protein] + a di-trans,poly-cis-dolichyl phosphate + H(+) [RHEA:53396]
  a di-trans,poly-cis-dolichyl beta-D-mannosyl phosphate + L-seryl-[protein] = 3-O-(alpha-D-mannosyl)-L-seryl-[protein] + a di-trans,poly-cis-dolichyl phosphate + H(+) [RHEA:17377]
Member. Genes: FD754_009354 (A0A5N3WWG6)
  3-O-(alpha-D-mannosyl)-L-threonyl-[protein] + UDP-N-acetyl-alpha-D-glucosamine = 3-O-(N-acetyl-beta-D-glucosaminyl-(1->2)-alpha-D-mannosyl)-L-threonyl-[protein] + UDP + H(+) [RHEA:54128]
Member. Genes: FD754_023964 (A0A5N3URG1)
  an N-acetyl-alpha-neuraminyl-(2->3)-beta-D-galactosyl-(1->4)-N-acetyl-beta-D-glucosaminyl derivative + GDP-beta-L-fucose = an alpha-Neu5Ac-(2->3)-beta-D-Gal-(1->4)-[alpha-L-Fuc-(1->3)]-beta-D-GlcNAc derivative + GDP + H(+) [RHEA:56076]
Member: 4-galactosyl-N-acetylglucosaminide 3-alpha-L-fucosyltransferase (EC 2.4.1.152). Genes: FD754_012987 (A0A5N3VFS3)
  an N-acetyl-alpha-neuraminyl-(2->3)-beta-D-galactosyl-(1->4)-N-acetyl-beta-D-glucosaminyl derivative + GDP-beta-L-fucose = an alpha-Neu5Ac-(2->3)-beta-D-Gal-(1->4)-[alpha-L-Fuc-(1->3)]-beta-D-GlcNAc derivative + GDP + H(+) [RHEA:56076]
  a beta-D-galactosyl-(1->4)-N-acetyl-beta-D-glucosaminyl derivative + GDP-beta-L-fucose = a beta-D-galactosyl-(1->4)-[alpha-L-fucosyl-(1->3)]-N-acetyl-beta-D-glucosaminyl derivative + GDP + H(+) [RHEA:14257]
  a neolactoside nLc4Cer + GDP-beta-L-fucose = a neolactoside III(3)-alpha-Fuc-nLc4Cer + GDP + H(+) [RHEA:48376]
  an alpha-Neu5Ac-(2->3)-beta-D-Gal-(1->4)-beta-D-GlcNAc-(1->3)-beta-D-Gal-(1->4)-beta-D-GlcNAc derivative + GDP-beta-L-fucose = an alpha-Neu5Ac-(2->3)-beta-D-Gal-(1->4)-beta-D-GlcNAc-(1->3)-beta-D-Gal-(1->4)-[alpha-L-Fuc-(1->3)]-beta-D-GlcNAc derivative + GDP + H(+) [RHEA:68044]
  an alpha-L-Fuc-(1->2)-beta-D-Gal-(1->4)-beta-D-GlcNAc derivative + GDP-beta-L-fucose = an alpha-L-Fuc-(1->2)-beta-D-Gal-(1->4)-[alpha-L-Fuc-(1->3)]-beta-D-GlcNAc derivative + GDP + H(+) [RHEA:77191]
  beta-D-Gal-(1->4)-beta-D-GlcNAc-(1->3)-beta-D-Gal-(1->4)-D-Glc + GDP-beta-L-fucose = beta-D-Gal-(1->4)-[alpha-L-Fuc-(1->3)]-beta-D-GlcNAc-(1->3)-beta-D-Gal-(1->4)-D-Glc + GDP + H(+) [RHEA:77187]
  alpha-D-galactosyl-(1->3)-beta-D-galactosyl-(1->4)-N-acetyl-beta-D-glucosaminyl-(1->3)-beta-D-galactosyl-(1->4)-beta-D-glucosyl-(1<->1')-ceramide + GDP-beta-L-fucose = a neolactoside IV(3)-alpha-Gal,III(3)-alpha-Fuc-nLc4Cer + GDP + H(+) [RHEA:48380]
  alpha-N-glycoloylneuraminosyl-(2->3)-beta-D-galactosyl-(1->4)-N-acetyl-beta-D-glucosaminyl-(1->3)-beta-D-galactosyl-(1->4)-N-acetyl-beta-D-glucosaminyl-(1->3)-beta-D-galactosyl-(1->4)-beta-D-glucosyl-(1<->1')-ceramide + GDP-beta-L-fucose = alpha-N-glycoloylneuraminosyl-(2->3)-beta-D-galactosyl-(1->4)-N-acetyl-beta-D-glucosaminyl-(1->3)-beta-D-galactosyl-(1->4)-[alpha-L-fucosyl-(1->3)]-N-acetyl-beta-D-glucosaminyl-(1->3)-beta-D-galactosyl-(1->4)-beta-D-glucosyl-(1<->1')-ceramide + GDP + H(+) [RHEA:48388]
Member: 4-galactosyl-N-acetylglucosaminide 3-alpha-L-fucosyltransferase (EC 2.4.1.152); 3-galactosyl-N-acetylglucosaminide 4-alpha-L-fucosyltransferase (EC 2.4.1.65). Genes: FD754_005440 (A0A5N3WIK8)
  an N-acetyl-alpha-neuraminyl-(2->3)-beta-D-galactosyl-(1->4)-N-acetyl-beta-D-glucosaminyl derivative + GDP-beta-L-fucose = an alpha-Neu5Ac-(2->3)-beta-D-Gal-(1->4)-[alpha-L-Fuc-(1->3)]-beta-D-GlcNAc derivative + GDP + H(+) [RHEA:56076]
  a beta-D-galactosyl-(1->4)-N-acetyl-beta-D-glucosaminyl derivative + GDP-beta-L-fucose = a beta-D-galactosyl-(1->4)-[alpha-L-fucosyl-(1->3)]-N-acetyl-beta-D-glucosaminyl derivative + GDP + H(+) [RHEA:14257]
  an alpha-Neu5Ac-(2->3)-beta-D-Gal-(1->4)-beta-D-GlcNAc-(1->3)-beta-D-Gal-(1->4)-[alpha-L-Fuc-(1->3)]-beta-D-GlcNAc derivative + GDP-beta-L-fucose = an alpha-Neu5Ac-(2->3)-beta-D-Gal-(1->4)-[alpha-L-Fuc-(1->3)]-beta-D-GlcNAc-(1->3)-beta-D-Gal-(1->4)-[alpha-L-Fuc-(1->3)]-beta-D-GlcNAc derivative + GDP + H(+) [RHEA:52864]
  beta-D-galactosyl-(1->4)-N-acetyl-D-glucosamine + GDP-beta-L-fucose = beta-D-galactosyl-(1->4)-[alpha-L-fucosyl-(1->3)]-N-acetyl-D-glucosamine + GDP + H(+) [RHEA:62824]
  a beta-D-galactosyl-(1->3)-N-acetyl-beta-D-glucosaminyl derivative + GDP-beta-L-fucose = a beta-D-galactosyl-(1->3)-[alpha-L-fucosyl-(1->4)]-N-acetyl-beta-D-glucosaminyl derivative + GDP + H(+) [RHEA:23628]
  an alpha-Neu5Ac-(2->3)-beta-D-Gal-(1->3)-D-GlcNAc derivative + GDP-beta-L-fucose = an alpha-Neu5Ac-(2->3)-beta-D-Gal-(1->3)-[alpha-L-Fuc-(1->4)]-beta-D-GlcNAc derivative + GDP + H(+) [RHEA:62904]
Member: 4-galactosyl-N-acetylglucosaminide 3-alpha-L-fucosyltransferase (EC 2.4.1.152). Genes: FD754_015778 (A0A5N3VNV6)
  an N-acetyl-alpha-neuraminyl-(2->3)-beta-D-galactosyl-(1->4)-N-acetyl-beta-D-glucosaminyl derivative + GDP-beta-L-fucose = an alpha-Neu5Ac-(2->3)-beta-D-Gal-(1->4)-[alpha-L-Fuc-(1->3)]-beta-D-GlcNAc derivative + GDP + H(+) [RHEA:56076]
  a beta-D-galactosyl-(1->4)-N-acetyl-beta-D-glucosaminyl derivative + GDP-beta-L-fucose = a beta-D-galactosyl-(1->4)-[alpha-L-fucosyl-(1->3)]-N-acetyl-beta-D-glucosaminyl derivative + GDP + H(+) [RHEA:14257]
  an alpha-Neu5Ac-(2->3)-beta-D-Gal-(1->4)-beta-D-GlcNAc-(1->3)-beta-D-Gal-(1->4)-beta-D-GlcNAc derivative + GDP-beta-L-fucose = an alpha-Neu5Ac-(2->3)-beta-D-Gal-(1->4)-beta-D-GlcNAc-(1->3)-beta-D-Gal-(1->4)-[alpha-L-Fuc-(1->3)]-beta-D-GlcNAc derivative + GDP + H(+) [RHEA:68044]
  an alpha-Neu5Ac-(2->3)-beta-D-Gal-(1->4)-beta-D-GlcNAc6S derivative + GDP-beta-L-fucose = an alpha-Neu5Ac-(2->3)-beta-D-Gal-(1->4)-[alpha-L-Fuc-(1->3)]-beta-D-GlcNAc6S derivative + GDP + H(+) [RHEA:62004]
Member: EGF-domain serine glucosyltransferase (EC 2.4.1.376); EGF-domain serine xylosyltransferase (EC 2.4.2.63). Genes: FD754_016537 (A0A5N3VQR2)
  L-seryl-[EGF-like domain protein] + UDP-alpha-D-glucose = 3-O-(beta-D-glucosyl)-L-seryl-[EGF-like domain protein] + UDP + H(+) [RHEA:58116]
  L-seryl-[EGF-like domain protein] + UDP-alpha-D-xylose = 3-O-(beta-D-xylosyl)-L-seryl-[EGF-like domain protein] + UDP + H(+) [RHEA:62016]
Member. Genes: FD754_003046 (A0A5N3WB15)
  N(4)-(alpha-D-Man-(1->2)-alpha-D-Man-(1->2)-alpha-D-Man-(1->3)-[alpha-D-Man-(1->2)-alpha-D-Man-(1->3)-[alpha-D-Man-(1->2)-alpha-D-Man-(1->6)]-alpha-D-Man-(1->6)]-beta-D-Man-(1->4)-beta-D-GlcNAc-(1->4)-beta-D-GlcNAc)-L-asparaginyl-[protein] (N-glucan mannose isomer 9A1,2,3B1,2,3) + UDP-alpha-D-glucose = N(4)-(alpha-D-Glc-(1->3)-alpha-D-Man-(1->2)-alpha-D-Man-(1->2)-alpha-D-Man-(1->3)-[alpha-D-Man-(1->2)-alpha-D-Man-(1->3)-[alpha-D-Man-(1->2)-alpha-D-Man-(1->6)]-alpha-D-Man-(1->6)]-beta-D-Man-(1->4)-beta-D-GlcNAc-(1->4)-beta-D-GlcNAc)-L-asparaginyl-[protein] + UDP + H(+) [RHEA:61304]
Member: EGF-domain serine xylosyltransferase (EC 2.4.2.63); EGF-domain serine glucosyltransferase (EC 2.4.1.376). Genes: FD754_019507 (A0A5N3V269)
  L-seryl-[EGF-like domain protein] + UDP-alpha-D-xylose = 3-O-(beta-D-xylosyl)-L-seryl-[EGF-like domain protein] + UDP + H(+) [RHEA:62016]
  L-seryl-[EGF-like domain protein] + UDP-alpha-D-glucose = 3-O-(beta-D-glucosyl)-L-seryl-[EGF-like domain protein] + UDP + H(+) [RHEA:58116]
Member: peptide-O-fucosyltransferase (EC 2.4.1.221). Genes: FD754_012299 (A0A5N3VE87), FD754_013475 (A0A5N3VHN5), FD754_015572 (A0A5N3VQN1)
  L-seryl-[protein] + GDP-beta-L-fucose = 3-O-(alpha-L-fucosyl)-L-seryl-[protein] + GDP + H(+) [RHEA:63644]
  L-threonyl-[protein] + GDP-beta-L-fucose = 3-O-(alpha-L-fucosyl)-L-threonyl-[protein] + GDP + H(+) [RHEA:70491]
Member: polyprenal reductase (EC 1.3.1.94); 3-oxo-5alpha-steroid 4-dehydrogenase (NADP(+)) (EC 1.3.1.22). Genes: FD754_018828 (A0A5N3UYH5)
  a di-trans,poly-cis-dolichal + NADP(+) = a di-trans,poly-cis-polyprenal + NADPH + H(+) [RHEA:80727]
  17beta-hydroxy-5alpha-androstan-3-one + NADP(+) = testosterone + NADPH + H(+) [RHEA:50820]
  androst-4-ene-3,17-dione + NADPH + H(+) = 5alpha-androstan-3,17-dione + NADP(+) [RHEA:50816]
  a 3-oxo-5alpha-steroid + NADP(+) = a 3-oxo-Delta(4)-steroid + NADPH + H(+) [RHEA:54384]
Other members. Genes: FD754_018600 (A0A5N3UY05), FD754_018616 (A0A5N3UZ21), FD754_019506 (A0A5N3V1T4), FD754_019806 (A0A5N3V2P5), FD754_021362 (A0A5N3V5H0), FD754_020876 (A0A5N3V5X1), FD754_022269 (A0A5N3V836), FD754_012331 (A0A5N3VEG0), FD754_012845 (A0A5N3VFV1), FD754_013985 (A0A5N3VJ45), FD754_014521 (A0A5N3VKL8), FD754_015556 (A0A5N3VN23), FD754_017320 (A0A5N3VTJ2), FD754_017567 (A0A5N3VTQ3), FD754_000193 (A0A5N3W446), FD754_001917 (A0A5N3W7V8), FD754_002047 (A0A5N3W890), FD754_003053 (A0A5N3WCR9), FD754_005014 (A0A5N3WJ66), FD754_007857 (A0A5N3WPT6), FD754_007629 (A0A5N3WPW6), FD754_007134 (A0A5N3WQA2), FD754_007684 (A0A5N3WRS2), FD754_009386 (A0A5N3WTT5), FD754_009259 (A0A5N3WUN4), FD754_010309 (A0A5N3WXN4)

Pathway: protein glycosylation (protein modification) in Muntiacus muntjak.
